Protein modification > phosphorylation > AGC protein kinase superfamily > protein kinase (AGC-VIII)
Durio zibethinus, MapMan bin assignment (PLAZA 5.0)

Identifier: 18.4.6.5
Parent bin: Protein modification > phosphorylation > AGC protein kinase superfamily

Genes assigned to this bin (29):
Duzib052G0970 Duzib052G1028 Duzib093G0097 Duzib106G0245 Duzib132G0480 Duzib133G1294 Duzib138G0434 Duzib138G0850 Duzib147G1089 Duzib147G1355 Duzib150G0672 Duzib150G0673 Duzib150G1187 Duzib168G1553 Duzib168G1722 Duzib168G1808 Duzib168G2008 Duzib170G0249 Duzib170G0438 Duzib170G0592 Duzib187G1183 Duzib187G1692 Duzib187G1702 Duzib192G1065 Duzib213G0787
Duzib213G1059 Duzib235G0099 Duzib248G1315 Duzib268G1753
